Anthocyanin biosynthesis (delphinidin 3-O-glucoside)

Organism: Citrus clementina
Source: Plant Reactome R-CCL-1119514; GO: anthocyanin-containing compound metabolic process (GO:0046283)

Inferred computationally, by protein orthology, from the curated rice pathway; names of forms and residue numbers follow that pathway's proteins.

Part of: Secondary metabolism

Steps:

Step 1. leucodelphinidin+O2+alpha-ketoglutarate->delphinidin+H2O+CO2+succinate
Equation: leucodelphinidin + O2 + 2OG -> delphinidin + H2O + CO2 + SUCCA
Takes place in: cytosol
Enzyme or catalyst: LOC18047155, dioxygenase activity
Where:
  leucodelphinidin = flavan-3,3',4,4',5,5',7-heptol
  2OG = 2-oxoglutarate(2-)
  SUCCA = succinate(2-)

Members (1): LOC18047155